L-arabinose degradation via L-ribulose in Phytohabitans rumicis

Class: Carbohydrate degradation. Proteins placed by automatic annotation (unreviewed entries).

Sub-pathway: D-xylulose 5-phosphate from L-arabinose (bacterial route)
Step 2 of 3: ribulokinase (EC 2.7.1.16). Genes: araB (Prum_025030, A0A6V8L229)
  L-ribulose + ATP = L-ribulose 5-phosphate + ADP + H(+) [RHEA:22072]
  D-ribulose + ATP = D-ribulose 5-phosphate + ADP + H(+) [RHEA:17601]
